Glutathione metabolism - Bacteroides difficilis
KEGG pathway bds00480
Organism: Bacteroides difficilis (Prokaryotes > Bacteria > Bacteroidota > Bacteroides)
Genes are placed on KEGG's reference pathway by orthology. The organism may not use every step.
Only part of this genome's gene assignments is listed here.
Class: Metabolism > Metabolism of other amino acids

## Reactions
- NADP+ => NADPH. Isocitrate + NADP+ <=> 2-Oxoglutarate + CO2 + NADPH + H+ (R00267, EC 1.1.1.42). Catalysed by isocitrate dehydrogenase: icd (ACNOGP_21495).
- NADP+ => NADPH. 6-Phospho-D-gluconate + NADP+ <=> D-Ribulose 5-phosphate + CO2 + NADPH + H+ (R01528, EC 1.1.1.44). Catalysed by 6-phosphogluconate dehydrogenase: gnd (ACNOGP_16880).
- NADP+ => NADPH. beta-D-Glucose 6-phosphate + NADP+ <=> D-Glucono-1,5-lactone 6-phosphate + NADPH + H+ (R02736, EC 1.1.1.363, 1.1.1.49). Catalysed by glucose-6-phosphate 1-dehydrogenase: zwf (ACNOGP_16875).
